Target: PARM1
Organism: Homo sapiens
Evidence: text mining, prediction, high-throughput screens or automatic expansion of pathway diagrams; not curated as such by hand
Identifier: Q6UWI2
Protein name: Prostate androgen-regulated mucin-like protein 1

Text-mined or predicted regulation:
1. Transcription factors without a cited paper, each regulates transcription of PARM1: CTCF, E2F4, EGR1, ESR1, FOXA1, GATA2, TAL1, TFAP2C, TP53 [PAZAR, DoRothEA confidence D]; RAD21 [ENCODE-proximal]

Intercellular roles and location: cell surface, intracellular, plasma membrane, plasma membrane transmembrane, transmembrane, transmembrane predicted